Tryptophan metabolism - Thermochromatium tepidum
KEGG pathway ttp00380
Organism: Thermochromatium tepidum (Prokaryotes > Bacteria > other Gammaproteobacteria > Thermochromatium)
Projected from a reference pathway through KEGG orthologs, so not all of it need apply to this organism.
Class: Metabolism > Amino acid metabolism

[Reactions]
- 2-Oxoadipate => Glutaryl-CoA. 2-Oxoadipate + CoA + NAD+ <=> Glutaryl-CoA + CO2 + NADH + H+ (R01933, EC 1.2.1.-). Catalysed by dihydrolipoyl dehydrogenase: lpdA (E6P07_02155); 2-oxoglutarate dehydrogenase E2 component (dihydrolipoamide succinyltransferase): odhB (E6P07_01230).
- Acetoacetyl-CoA => Acetyl-CoA. 2 Acetyl-CoA <=> CoA + Acetoacetyl-CoA (R00238, EC 2.3.1.9). Catalysed by acetyl-CoA C-acetyltransferase: E6P07_09800.
